Organism: Agromyces cerinus subsp. cerinus. Proteins placed by automatic annotation (unreviewed entries).

Member: cytochrome-c oxidase (EC 7.1.1.9). Genes: SAMN05443544_0953 (A0A1N6E0P5)
  4 Fe(II)-[cytochrome c] + O2 + 8 H(+)(in) = 4 Fe(III)-[cytochrome c] + 2 H2O + 4 H(+)(out) [RHEA:11436]

Pathway: oxidative phosphorylation (energy metabolism) in Agromyces cerinus subsp. cerinus.
